Chlorophyll degradation in Papaver somniferum

Class: Porphyrin-containing compound metabolism. Proteins placed by automatic annotation (unreviewed entries).

Member: chlorophyllase (EC 3.1.1.14). Genes: C5167_014630 (A0A4Y7J4P3)
  a chlorophyll + H2O = a chlorophyllide + phytol + H(+) [RHEA:19605]
Other members. Genes: C5167_040377 (A0A4Y7IJ05), C5167_017361 (A0A4Y7INA9), C5167_043336 (A0A4Y7L6E0)
